Energy Metabolism in Sorangium cellulosum So ce56 So ce 56
Subsystem of EMBL GEMs Sorangium cellulosum So ce56 So ce 56, a genome-scale metabolic model of Sorangium cellulosum So ce56 So ce 56. It holds 5 reactions and 2 genes.
The model file names no subsystems; reactions are grouped by the subsystem or pathway that their identifiers have in BiGG, VMH, KEGG or MetaCyc, so a group may be only a fragment of its pathway.

- 2 Fe3+ [extracellular space] + Ubiquinol [cytosol] -> 2 Fe2+ [extracellular space] + 2 H+ [extracellular space] + Ubiquinone [cytosol]. Quinon:iron(III) oxidoreductase, no gene assigned.
- 2 H2 + Nicotinamide adenine dinucleotide phosphate + Ferredoxin (oxidized form 4:2) <-> 3 H+ + Nicotinamide adenine dinucleotide phosphate - reduced + Ferredoxin (reduced form 4:2) in the cytosol. Ferredoxin NADPH linked hydrogenase, no gene assigned.
- Flavin adenine dinucleotide reduced + Ubiquinone -> Flavin adenine dinucleotide oxidized + Ubiquinol in the cytosol. Succinate dehydrogenase cytochrome b, encoded by WP_012234631.1.
- Ferrocytochrome c C42H53FeN8O6S2 + Ferricytochrome c <-> Ferricytochrome b + Ferrocytochrome C in the cytosol. Cytochrome b Cytochrome c electron transfer, encoded by WP_044963716.1.
- Menaquinol 8 [cytosol] + 2 Ferricytochrome b [cytosol] -> Menaquinone 8 [cytosol] + 2 H+ [periplasm] + 2 Ferrocytochrome c C42H53FeN8O6S2 [cytosol]. Cytochrome b Menaquinone oxidoreductase, no gene assigned.